One subsystem of EMBL GEMs Bacillus psychrosaccharolyticus ATCC 23296, a genome-scale metabolic model of Bacillus psychrosaccharolyticus ATCC 23296: 3 reactions and 9 genes.
The model file names no subsystems; reactions are grouped by the subsystem or pathway that their identifiers have in BiGG, VMH, KEGG or MetaCyc, so a group may be only a fragment of its pathway.

reaction | equation | compartment | EC | gene rule | PMID
Acyl-CoA dehydrogenase (butanoyl-CoA) | Crotonoyl-CoA + H+ + NADH -> Butanoyl-CoA + NAD+ | cytosol | 1.3.99.2 | WP_040373078.1 or WP_040374752.1 or WP_040374753.1 or WP_040375603.1 or WP_040375883.1 | -
Acyl-CoA dehydrogenase (hexanoyl-CoA) | H+ + Trans-Hex-2-enoyl-CoA + NADH -> Hexanoyl-CoA (n-C6:0CoA) + NAD+ | cytosol | 1.3.1.44 | WP_040374752.1 or WP_040374753.1 | -
Fatty acid  CoA ligase  tetradecanoate | ATP + CoA + Tetradecanoate (n-C14:0) -> AMP + Diphosphate + Tetradecanoyl-CoA (n-C14:0CoA) | cytosol | - | WP_040372980.1 or WP_040373077.1 or WP_040374583.1 or WP_040375272.1 | -

Genes: WP_040373078.1, WP_040374752.1, WP_040374753.1, WP_040375603.1, WP_040375883.1, WP_040372980.1, WP_040373077.1, WP_040374583.1, WP_040375272.1

Subsystem: Fatty Acid Degradation